D-ribose degradation in Deinococcus reticulitermitis

Class: Carbohydrate metabolism. Proteins placed by automatic annotation (unreviewed entries).

Sub-pathway: D-ribose 5-phosphate from beta-D-ribopyranose
Step 2 of 2: ribokinase (EC 2.7.1.15). Genes: rbsK (SAMN04488058_10943, A0A1H6Z6I7)
  D-ribose + ATP = D-ribose 5-phosphate + ADP + H(+) [RHEA:13697]
